Phytohormone action > jasmonic acid > biosynthesis > oxophytodienoate export protein (JASSY)
Coffea canephora, MapMan bin assignment (PLAZA 5.0)

Identifier: 11.7.1.5
Parent bin: Phytohormone action > jasmonic acid > biosynthesis

Genes assigned to this bin (1):
- Cc11_g14740
